A KEGG organism pathway
Organism: Fervidibacillus halotolerans (Prokaryotes > Bacteria > Bacilli > Fervidibacillus)
Derived from the reference map by orthology, which does not show that the pathway is active here.
Only part of this genome's gene assignments is listed here.

[Reactions]
  Phenylacetyl-CoA => 2-(1,2-Epoxy-1,2-dihydrophenyl)acetyl-CoA. Phenylacetyl-CoA + Oxygen + NADPH + H+ <=> 2-(1,2-Epoxy-1,2-dihydrophenyl)acetyl-CoA + H2O + NADP+ (R09838, EC 1.14.13.149). Catalysed by ring-1,2-phenylacetyl-CoA epoxidase subunit PaaA: paaG (OE105_09680); ring-1,2-phenylacetyl-CoA epoxidase subunit PaaB: paaB (OE105_09675); ring-1,2-phenylacetyl-CoA epoxidase subunit PaaC: paaC (OE105_09670); ring-1,2-phenylacetyl-CoA epoxidase subunit PaaD: paaJ (OE105_09665).
  5-Carboxy-2-pentenoyl-CoA => (3S)-3-Hydroxyadipyl-CoA. 5-Carboxy-2-pentenoyl-CoA + H2O <=> (3S)-3-Hydroxyadipyl-CoA (R06942, EC 4.2.1.17). Catalysed by enoyl-CoA hydratase: OE105_09655.
  (3S)-3-Hydroxyadipyl-CoA => 3-Oxoadipyl-CoA. (3S)-3-Hydroxyadipyl-CoA + NAD+ <=> 3-Oxoadipyl-CoA + NADH + H+ (R06941, EC 1.1.1.157). Catalysed by 3-hydroxybutyryl-CoA dehydrogenase: OE105_11625.
  D-Phenylalanine <=> Phenylpyruvate. D-Phenylalanine + 2-Oxoglutarate <=> Phenylpyruvate + D-Glutamate (R01582, EC 2.6.1.21). Catalysed by D-alanine transaminase: dat (OE105_09030).

Name of this pathway: Phenylalanine metabolism - Fervidibacillus halotolerans
KEGG pathway fhl00360
Class: Metabolism > Amino acid metabolism
